Pathway: Biotin metabolism - Thermatribacter velox
KEGG pathway tvx00780
Organism: Thermatribacter velox (Prokaryotes > Bacteria > Atribacterota > Thermatribacter)
Projected from a reference pathway through KEGG orthologs, so not all of it need apply to this organism.
Only part of this genome's gene assignments is listed here.
Class: Metabolism > Metabolism of cofactors and vitamins

Pimeloyl-ACP biosynthesis, BioC-BioH pathway, malonyl-ACP => pimeloyl-ACP (module M00572, partly present):
1) Malonyl-[acyl-carrier protein] => Malonyl-[acp] methyl ester. Reaction R09543.
2) Malonyl-[acp] methyl ester => 3-Ketoglutaryl-[acp] methyl ester. Malonyl-[acp] methyl ester + Malonyl-[acyl-carrier protein] <=> 3-Ketoglutaryl-[acp] methyl ester + CO2 + Acyl-carrier protein (R10115, EC 2.3.1.179). Catalysed by 3-oxoacyl-[acyl-carrier-protein] synthase II: fabF (QBE54_07455).
3) 3-Ketoglutaryl-[acp] methyl ester => 3-Hydroxyglutaryl-[acp] methyl ester. 3-Ketoglutaryl-[acp] methyl ester + NADPH + H+ <=> 3-Hydroxyglutaryl-[acp] methyl ester + NADP+ (R10116, EC 1.1.1.100). Catalysed by 3-oxoacyl-[acyl-carrier protein] reductase: QBE54_07975.
4) 3-Hydroxyglutaryl-[acp] methyl ester => Enoylglutaryl-[acp] methyl ester. 3-Hydroxyglutaryl-[acp] methyl ester <=> Enoylglutaryl-[acp] methyl ester + H2O (R10117, EC 4.2.1.59). Catalysed by 3-hydroxyacyl-[acyl-carrier-protein] dehydratase: fabZ (QBE54_07465).
5) Enoylglutaryl-[acp] methyl ester => Glutaryl-[acp] methyl ester. Reaction R10118.
6) Glutaryl-[acp] methyl ester => 3-Ketopimeloyl-[acp] methyl ester. Glutaryl-[acp] methyl ester + Malonyl-[acyl-carrier protein] <=> 3-Ketopimeloyl-[acp] methyl ester + CO2 + Acyl-carrier protein (R10119, EC 2.3.1.179). Catalysed by 3-oxoacyl-[acyl-carrier-protein] synthase II: fabF.
7) 3-Ketopimeloyl-[acp] methyl ester => 3-Hydroxypimeloyl-[acp] methyl ester. 3-Ketopimeloyl-[acp] methyl ester + NADPH + H+ <=> 3-Hydroxypimeloyl-[acp] methyl ester + NADP+ (R10120, EC 1.1.1.100). Catalysed by 3-oxoacyl-[acyl-carrier protein] reductase: QBE54_07975.
8) 3-Hydroxypimeloyl-[acp] methyl ester => Enoylpimeloyl-[acp] methyl ester. 3-Hydroxypimeloyl-[acp] methyl ester <=> Enoylpimeloyl-[acp] methyl ester + H2O (R10121, EC 4.2.1.59). Catalysed by 3-hydroxyacyl-[acyl-carrier-protein] dehydratase: fabZ.
9) Enoylpimeloyl-[acp] methyl ester => Pimeloyl-[acyl-carrier protein] methyl ester. Reaction R10122.
10) Pimeloyl-[acyl-carrier protein] methyl ester => Pimeloyl-[acyl-carrier protein]. Reaction R09725.
